One subsystem of Path2Models BMID000000141889, a genome-scale metabolic model of Leishmania braziliensis MHOM/BR/75/M2904: 14 reactions and 11 genes.
The model assigns no subsystems; reactions are grouped by the KEGG pathway of their KEGG reaction, so a group may be only a fragment of its pathway. Arrows are two-way because the pipeline did not curate directions.

reaction | equation | compartment | EC | gene rule | PMID
D-fructose-1,6-bisphosphate D-glyceraldehyde-3-phosphate-lyase (glycerone-phosphate-forming) | D-fructofuranose 1,6-bisphosphate(4-) ⇌ D-glyceraldehyde 3-phosphate + glycerone phosphate | intracellular | 4.1.2.13 | LBRM_35_1390 | -
D-glyceraldehyde-3-phosphate aldose-ketose-isomerase | glycerone phosphate ⇌ D-glyceraldehyde 3-phosphate | intracellular | 5.3.1.1 | LBRM_20_5360 | -
D-Fructose 1-phosphate D-glyceraldehyde-3-phosphate-lyase | D-glyceraldehyde + glycerone phosphate ⇌ D-fructofuranose 1-phosphate(2-) | intracellular | 4.1.2.13 | LBRM_35_1390 | -
ATP:D-fructose-6-phosphate 1-phosphotransferase | H(+) + D-fructofuranose 1,6-bisphosphate(4-) + ADP ⇌ ATP + beta-D-fructofuranose 6-phosphate(2-) | intracellular | 2.7.1.11 | LBRM_29_2480 or LBRM_04_1170 | -
D-Fructose-1,6-bisphosphate 1-phosphohydrolase | H2O + D-fructofuranose 1,6-bisphosphate(4-) ⇌ beta-D-fructofuranose 6-phosphate(2-) + phosphate | intracellular | 3.1.3.11 | LBRM_04_1170 or LBRM_29_2480 | -
ATP:D-fructose 6-phosphotransferase | H(+) + ADP + beta-D-fructofuranose 6-phosphate(2-) ⇌ beta-D-fructofuranose + ATP | intracellular | 2.7.1.1, 2.7.1.4 | LBRM_21_0310 | -
beta-D-fructose-2,6-bisphosphate 2-phosphohydrolase | H2O + beta-D-fructofuranose 2,6-bisphosphate(4-) ⇌ beta-D-fructofuranose 6-phosphate(2-) + phosphate | intracellular | 3.1.3.25, 3.1.3.46 | LBRM_26_0340 or LBRM_35_0220 | -
D-mannose-6-phosphate aldose-ketose-isomerase | beta-D-fructofuranose 6-phosphate(2-) ⇌ D-mannopyranose 6-phosphate(2-) | intracellular | 5.3.1.8 | PMI | -
ATP:D-mannose 6-phosphotransferase | H(+) + D-mannopyranose 6-phosphate(2-) + ADP ⇌ D-mannopyranose + ATP | intracellular | 2.7.1.1, 2.7.1.7 | LBRM_21_0310 | -
Protein-N(pai)-phosphohistidine:sugar N(pai)-phosphotransferase | 2 H(+) + D-mannopyranose 6-phosphate(2-) + Protein histidine ⇌ D-mannopyranose + Protein N(pi)-phospho-L-histidine | intracellular | 2.7.1.69 | LBRM_21_0310 | -
D-mannose 6-phosphate 1,6-phosphomutase | alpha-D-mannose 1-phosphate(2-) ⇌ D-mannopyranose 6-phosphate(2-) | intracellular | 5.4.2.8 | LBRM_35_2180 | -
ATP:6-deoxy-L-galactose 1-phosphotransferase | H(+) + beta-L-fucose 1-phosphate(2-) + ADP ⇌ ATP + L-fucose | intracellular | 2.7.1.52 | LBRM_16_0500 | -
GTP:alpha-D-mannose-1-phosphate guanylyltransferase | H(+) + GTP + alpha-D-mannose 1-phosphate(2-) ⇌ diphosphate(3-) + GDP-alpha-D-mannose | intracellular | 2.7.7.13 | GDPMP | -
GDP:D-mannose-1-phosphate guanylyltransferase | H(+) + GDP-alpha-D-mannose + phosphate ⇌ H(+) + GDP(2-) + alpha-D-mannose 1-phosphate(2-) | intracellular | 2.7.7.22 | GDPMP | -

Subsystem: Fructose and mannose metabolism